O-Antigen repeat unit biosynthesis - Ruania halotolerans
KEGG pathway rhal00542
Organism: Ruania halotolerans (Prokaryotes > Bacteria > Actinomycetota > Ruania)
Projected from a reference pathway through KEGG orthologs, so not all of it need apply to this organism.
Class: Metabolism > Glycan biosynthesis and metabolism

[Genes]
* LQF10_05980: undecaprenyl/decaprenyl-phosphate alpha-N-acetylglucosaminyl 1-phosphate transferase [K02851; EC 2.7.8.33, 2.7.8.35]
